Pathway: Steroid degradation - Janibacter indicus
KEGG pathway jte00984
Organism: Janibacter indicus (Prokaryotes > Bacteria > Actinomycetota > Janibacter)
Derived from the reference map by orthology, which does not show that the pathway is active here.
Class: Metabolism > Xenobiotics biodegradation and metabolism

Reactions
  Cholesterol => Cholest-4-en-3-one. Cholesterol + Oxygen <=> Cholest-4-en-3-one + Hydrogen peroxide (R01459, EC 1.1.3.6). Catalysed by cholesterol oxidase: ASJ30_11920.
  Androsta-1,4-diene-3,17-dione => 9alpha-Hydroxyandrosta-1,4-diene-3,17-dione. Androsta-1,4-diene-3,17-dione + 2 Reduced ferredoxin + 2 H+ + Oxygen <=> 9alpha-Hydroxyandrosta-1,4-diene-3,17-dione + 2 Oxidized ferredoxin + H2O (R09860, EC 1.14.15.30). Catalysed by 3-ketosteroid 9alpha-monooxygenase subunit B: ASJ30_13640.
  3-Hydroxy-5,9,17-trioxo-4,5:9,10-disecoandrosta-1(10),2-dien-4-oate => 3-[(3aS,4S,7aS)-7a-Methyl-1,5-dioxo-octahydro-1H-inden-4-yl]propanoate. 3-Hydroxy-5,9,17-trioxo-4,5:9,10-disecoandrosta-1(10),2-dien-4-oate + H2O <=> 3-[(3aS,4S,7aS)-7a-Methyl-1,5-dioxo-octahydro-1H-inden-4-yl]propanoate + (2Z,4Z)-2-Hydroxyhexa-2,4-dienoate (R09883, EC 3.7.1.17). Catalysed by 4,5:9,10-diseco-3-hydroxy-5,9,17-trioxoandrosta-1(10),2-diene-4-oate hydrolase: ASJ30_14570.
  (2E)-3-[(3aS,4S,5R,7aS)-5-Hydroxy-7a-methyl-1-oxooctahydro-1H-inden-4-yl]prop-2-enoyl-CoA => 3-[(3aS,4S,5R,7aS)-5-Hydroxy-7a-methyl-1-oxooctahydro-1H-inden-4-yl]-3-hydroxypropanoyl-CoA. (2E)-3-[(3aS,4S,5R,7aS)-5-Hydroxy-7a-methyl-1-oxooctahydro-1H-inden-4-yl]prop-2-enoyl-CoA + H2O <=> 3-[(3aS,4S,5R,7aS)-5-Hydroxy-7a-methyl-1-oxooctahydro-1H-inden-4-yl]-3-hydroxypropanoyl-CoA (R13477, EC 4.2.1.-). Catalysed by enoyl-CoA hydratase: ASJ30_13505.
  3-[(3aS,4S,5R,7aS)-5-Hydroxy-7a-methyl-1-oxooctahydro-1H-inden-4-yl]-3-oxopropanoyl-CoA => Acetyl-CoA + (3aS,4S,5R,7aS)-5-Hydroxy-7a-methyl-1-oxooctahydro-1H-indene-4-carboxyl-CoA. 3-[(3aS,4S,5R,7aS)-5-Hydroxy-7a-methyl-1-oxooctahydro-1H-inden-4-yl]-3-oxopropanoyl-CoA + CoA <=> (3aS,4S,5R,7aS)-5-Hydroxy-7a-methyl-1-oxooctahydro-1H-indene-4-carboxyl-CoA + Acetyl-CoA (R13479, EC 2.3.1.16). Catalysed by acetyl-CoA acyltransferase: ASJ30_02615, ASJ30_06945, ASJ30_13460.
  9-Carboxy-6-methyl-3,7-dioxononanoyl-CoA => Acetyl-CoA + 7-Carboxy-4-methyl-5-oxoheptanoyl-CoA. 9-Carboxy-6-methyl-3,7-dioxononanoyl-CoA + CoA <=> 7-Carboxy-4-methyl-5-oxoheptanoyl-CoA + Acetyl-CoA (R13483, EC 2.3.1.16). Catalysed by acetyl-CoA acyltransferase: ASJ30_02615, ASJ30_06945, ASJ30_13460.
  (25R)-3-Oxocholest-4-en-26-oyl-CoA <=> (25S)-3-Oxocholest-4-en-26-oyl-CoA (R13462, EC 5.1.99.4). Catalysed by alpha-methylacyl-CoA racemase: ASJ30_00320, ASJ30_13680.
  5-Androstene-3,17-dione <=> Androstenedione (R09955, EC 5.3.3.1). Catalysed by steroid Delta-isomerase: ASJ30_03030.
  3,24-Dioxocholest-4-en-26-oyl-CoA => Propanoyl-CoA + 3-Oxochol-4-en-24-oyl-CoA. 3,24-Dioxocholest-4-en-26-oyl-CoA + CoA <=> 3-Oxochol-4-en-24-oyl-CoA + Propanoyl-CoA (R13467, EC 2.3.1.16). Catalysed by acetyl-CoA acyltransferase: ASJ30_02615, ASJ30_06945, ASJ30_13460.
  3,22-Dioxochol-4-en-24-oyl-CoA => Acetyl-CoA + 3-Oxopregnene-20-carboxyl-CoA. 3,22-Dioxochol-4-en-24-oyl-CoA + CoA <=> 3-Oxopregnene-20-carboxyl-CoA + Acetyl-CoA (R13471, EC 2.3.1.16). Catalysed by acetyl-CoA acyltransferase: ASJ30_02615, ASJ30_06945, ASJ30_13460.
